Cell wall organisation > pectin > xylogalacturonan > biosynthesis > xylogalacturonan xylosyltransferase
Arabidopsis thaliana, MapMan bin assignment (PLAZA 5.0)

Identifier: 21.3.4.1.1
Parent bin: Cell wall organisation > pectin > xylogalacturonan > biosynthesis

Genes assigned to this bin (7):
AT5G03795, AT3G07620, AT5G11130, XGD1, AT5G25310, AT3G42180, AT5G20260
